L-cysteine biosynthesis in Alcaligenes pakistanensis

Class: Amino-acid biosynthesis. Proteins placed by automatic annotation (unreviewed entries).

Sub-pathway: L-cysteine from L-serine
Step 2 of 2: cysteine synthase (EC 2.5.1.47). Genes: cysM (GCM10010096_05270, A0A8H9M7C6)
  O-acetyl-L-serine + hydrogen sulfide = L-cysteine + acetate [RHEA:14829]
